Osmoregulated periplasmic glucan (OPG) biosynthesis in Hydrogenophaga borbori

Class: Glycan metabolism. Proteins placed by automatic annotation (unreviewed entries).

Other members. Genes: DY262_20140 (A0A372EE94)
